One subsystem of EMBL GEMs Piscicoccus intestinalis NBRC 104926, a genome-scale metabolic model of Piscicoccus intestinalis NBRC 104926: 6 reactions and 3 genes.
The model file names no subsystems; reactions are grouped by the subsystem or pathway that their identifiers have in BiGG, VMH, KEGG or MetaCyc, so a group may be only a fragment of its pathway.

- L-Lysine + O2 → CO2 + H+ + H2O + 5-Aminopentanamide in the cytosol. Lysine oxygenase (EC 1.13.12.2), no gene assigned.
- H2O + 5-Aminopentanamide → 5-Aminopentanoate + Ammonia in the cytosol. APENTAMAH (EC 3.5.1.30), no gene assigned.
- 2-Oxoglutarate + 5-Aminopentanoate ⇌ L-Glutamate + 5-Oxopentanoate in the cytosol. 5-aminopentanoate:2-oxoglutarate aminotransferase (EC 2.6.1.48), no gene assigned.
- H2O + NAD+ + 5-Oxopentanoate → 2 H+ + NADH + Glutarate in the cytosol. Glutarate-semialdehyde:NAD+ oxidoreductase (EC 1.2.1.20), encoded by WP_068425825.1 or WP_068426817.1.
- ATP + CoA + Glutarate → ADP + Phosphate + Glutaryl-CoA in the cytosol. Glutaryl-CoA synthetase (EC 6.2.1.6), no gene assigned.
- FAD + H+ + Glutaryl-CoA → Crotonoyl-CoA + CO2 + FADH2 in the cytosol. Glutaryl-CoA dehydrogenase (citosol) (EC 1.3.99.7), encoded by WP_068433076.1.

Genes: WP_068433076.1, WP_068425825.1, WP_068426817.1

Subsystem: Lysine metabolism